Micromonospora sp. WMMA1947
===========================

Carbohydrate-active enzymes of this genome, by CAZy family (locus or protein name [GenBank protein]).
Taxonomy ID: 3015163
Lineage: cellular organisms; Bacteria; Bacillati; Actinomycetota; Actinomycetes; Micromonosporales; Micromonosporaceae; Micromonospora; unclassified Micromonospora
Glycoside Hydrolases (GH) in 122 proteins; GlycosylTransferases (GT) in 71 proteins; Polysaccharide Lyases (PL) in 5 proteins; Carbohydrate Esterases (CE) in 18 proteins; Auxiliary Activitys (AA) in 5 proteins; Carbohydrate-Binding Modules (CBM) in 87 proteins

GH1 (6): O7604_01230 [WBC09537.1]; O7604_11995 [WBC11538.1]; O7604_16985 [WBC12243.1]; O7604_24245 [WBC08320.1]; O7604_19690 [WBC07443.1]; O7604_20040 [WBC07505.1]
GH2 (2): O7604_03410 [WBC09948.1]; O7604_03105 [WBC09888.1]
GH3 (5): O7604_28505 [WBC09115.1]; O7604_03340 [WBC09935.1]; O7604_24010 [WBC08277.1]; O7604_21635 [WBC07814.1]; O7604_16925 [WBC06928.1]
GH5+CBM2 (2): O7604_01785 [WBC09642.1]; O7604_00950 [WBC09489.1]
GH6+CBM2 (1): O7604_06565 [WBC10533.1]
GH9+CBM3+CBM2 (1): O7604_01195 [WBC09530.1]
GH10 (1): O7604_21610 [WBC07809.1]
GH10+CBM13 (1): O7604_08250 [WBC10854.1]
GH10+CBM13+GH62 (1): O7604_01190 [WBC09529.1]
GH10+CBM2 (2): O7604_21460 [WBC07779.1]; O7604_23050 [WBC08090.1]
GH11+CBM2 (1): O7604_21375 [WBC07763.1]
GH12+CBM2 (1): O7604_03750 [WBC10006.1]
GH13 (8): O7604_24825 [WBC12298.1]; O7604_14470 [WBC12000.1]; O7604_29135 [WBC09237.1]; O7604_15160 [WBC12225.1]; O7604_05645 [WBC10363.1]; O7604_05670 [WBC10368.1]; O7604_25525 (TreY) [WBC08560.1]; O7604_16805 [WBC06904.1]
GH13+CBM20+CBM20 (1): O7604_21400 [WBC07768.1]
GH13+CBM41+CBM41+CBM48+GH13 (1): O7604_19215 (PulA) [WBC07352.1]
GH15 (3): O7604_28670 [WBC09146.1]; O7604_17070 [WBC06954.1]; O7604_15540 (OtsB) [WBC06671.1]
GH16+CBM13 (1): O7604_22910 [WBC08062.1]
GH16+CBM6 (1): O7604_14450 [WBC11996.1]
GH18+CBM13 (1): O7604_29465 [WBC09301.1]
GH20 (1): O7604_16420 [WBC12240.1]
GH25 (2): O7604_05285 [WBC10296.1]; O7604_21910 [WBC07868.1]
GH26 (2): O7604_10170 [WBC11209.1]; O7604_21650 [WBC07817.1]
GH27+CBM13 (1): O7604_21480 [WBC07783.1]
GH31 (1): O7604_24000 [WBC08275.1]
GH33 (1): O7604_26540 [WBC08749.1]
GH36 (1): O7604_00945 [WBC09488.1]
GH39 (1): O7604_20260 [WBC07543.1]
GH42 (2): O7604_00925 [WBC09484.1]; O7604_23995 [WBC08274.1]
GH43 (3): O7604_06285 [WBC10480.1]; O7604_22625 [WBC08007.1]; O7604_25175 [WBC08495.1]
GH43+CBM13 (1): O7604_14405 [WBC11989.1]
GH43+CBM42 (1): O7604_26875 [WBC08810.1]
GH43+CBM6+CBM2 (1): O7604_00440 [WBC12351.1]
GH43+CBM91 (1): O7604_27005 [WBC08835.1]
GH51 (1): O7604_12310 [WBC11598.1]
GH51+CBM2 (1): O7604_24755 [WBC08419.1]
GH53 (1): O7604_00525 [WBC09410.1]
GH55 (1): O7604_06275 [WBC10478.1]
GH59+CBM13 (2): O7604_00435 [WBC09393.1]; O7604_03380 [WBC12375.1]
GH63 (1): O7604_25945 [WBC08640.1]
GH65 (2): O7604_08315 [WBC10867.1]; O7604_06970 [WBC10613.1]
GH67 (1): O7604_20250 [WBC07541.1]
GH81 (1): O7604_23025 [WBC08085.1]
GH87 (1): O7604_24850 [WBC08437.1]
GH87+CBM32+CBM32 (1): O7604_24820 [WBC08432.1]
GH95 (1): O7604_24020 [WBC08279.1]
GH95+CBM2 (1): O7604_26460 [WBC08734.1]
GH114 (1): O7604_02720 [WBC09820.1]
GH120 (1): O7604_26995 [WBC08833.1]
GH133 (1): O7604_19565 [WBC07419.1]
GH146+CBMnc (1): O7604_26840 [WBC08804.1]
GH176 (4): O7604_11880 [WBC11516.1]; O7604_29390 [WBC09286.1]; O7604_15330 [WBC06633.1]; O7604_21965 [WBC07879.1]
GH184 (12): O7604_11055 [WBC11360.1]; O7604_23450 [WBC08169.1]; O7604_16210 [WBC06793.1]; O7604_25665 [WBC08587.1]; O7604_28805 [WBC09173.1]; O7604_27400 [WBC08909.1]; O7604_12085 [WBC11556.1]; O7604_04215 [WBC10097.1]; O7604_01065 [WBC09509.1]; O7604_14755 [WBC12055.1]; O7604_23520 [WBC08183.1]; O7604_23445 [WBC08168.1]
GHnc (7): O7604_12265 [WBC11589.1]; O7604_28290 [WBC09074.1]; O7604_05145 [WBC10270.1]; O7604_29400 [WBC09288.1]; O7604_10230 [WBC11221.1]; O7604_18730 [WBC07262.1]; O7604_19570 [WBC07420.1]
GHnc+CBM13 (1): O7604_21370 [WBC07762.1]
GHnc+CBM50 (1): O7604_22970 [WBC08074.1]
GT1 (5): O7604_10215 (fragment) [WBC11218.1]; O7604_20545 [WBC12280.1]; O7604_10210 (fragment) [WBC11217.1]; O7604_23935 [WBC08262.1]; O7604_20500 [WBC07591.1]
GT2 (16): O7604_10225 [WBC11220.1]; O7604_13570 [WBC11837.1]; O7604_00465 [WBC09398.1]; O7604_03630 [WBC09985.1]; O7604_10295 [WBC11234.1]; O7604_29200 [WBC09249.1]; O7604_03625 [WBC09984.1]; O7604_28575 [WBC09128.1]; O7604_03610 [WBC09981.1]; O7604_07025 [WBC10624.1]; O7604_25615 [WBC08578.1]; O7604_24075 [WBC08289.1]; O7604_21645 [WBC07816.1]; O7604_25540 [WBC08563.1]; O7604_17995 [WBC07125.1]; O7604_24920 [WBC08449.1]
GT4 (24): O7604_29205 [WBC09250.1]; O7604_29075 [WBC09226.1]; O7604_29350 [WBC12344.1]; O7604_29230 [WBC09255.1]; O7604_03615 [WBC09982.1]; O7604_14070 [WBC11929.1]; O7604_29235 [WBC09256.1]; O7604_29070 [WBC09225.1]; O7604_10135 [WBC11203.1]; O7604_27595 [WBC08947.1]; O7604_14335 [WBC12216.1]; O7604_28555 [WBC09125.1]; O7604_04715 [WBC10192.1]; O7604_10535 [WBC12178.1]; O7604_28375 [WBC09091.1]; O7604_26395 [WBC12319.1]; O7604_12035 (MshA) [WBC11546.1]; O7604_29125 (GlgA) [WBC09235.1]; O7604_25415 [WBC08540.1]; O7604_21745 [WBC07836.1]; O7604_19560 [WBC07418.1]; O7604_22750 [WBC08032.1]; O7604_25580 [WBC08571.1]; O7604_17750 [WBC07081.1]
GT9 (3): O7604_07325 [WBC10681.1]; O7604_28565 (fragment) [WBC12340.1]; O7604_28535 [WBC09121.1]
GT20 (2): O7604_17810 [WBC07091.1]; O7604_15545 [WBC06672.1]
GT26 (1): O7604_09220 [WBC11031.1]
GT28 (1): O7604_18145 (MurG) [WBC07152.1]
GT39 (1): O7604_05830 [WBC10397.1]
GT51 (6): O7604_14670 [WBC12038.1]; O7604_10820 [WBC11320.1]; O7604_09735 [WBC11127.1]; O7604_22985 [WBC08077.1]; O7604_15520 [WBC06668.1]; O7604_19360 [WBC07379.1]
GT60 (1): O7604_20815 [WBC07651.1]
GT81 (1): O7604_25410 [WBC12308.1]
GT87 (3): O7604_09835 [WBC11145.1]; O7604_02075 [WBC09698.1]; O7604_03485 [WBC09959.1]
GT119 (2): O7604_18140 [WBC12259.1]; O7604_09190 [WBC12161.1]
GTnc (4): O7604_29225 [WBC09254.1]; O7604_28560 [WBC09126.1]; O7604_07320 [WBC10680.1]; O7604_29080 [WBC09227.1]
PL1 (2): O7604_24795 [WBC08427.1]; O7604_22040 [WBC07894.1]
CE1 (1): O7604_17460 [WBC07025.1]
CE1+CBM2 (2): O7604_21350 [WBC07758.1]; O7604_24940 [WBC08453.1]
CE3+CBM13 (1): O7604_00445 [WBC09394.1]
CE3+CBM2 (1): O7604_02950 [WBC09859.1]
CE4 (3): O7604_14615 [WBC12027.1]; O7604_11845 [WBC12193.1]; O7604_08435 [WBC10890.1]
CE4+CBM2 (1): O7604_10405 [WBC11250.1]
CE4+GT2 (1): O7604_14265 [WBC11966.1]
CE7 (3): O7604_22785 [WBC08039.1]; O7604_26495 [WBC08740.1]; O7604_20280 [WBC07547.1]
CE9 (1): O7604_11540 (NagA) [WBC11451.1]
CE14 (3): O7604_04785 (McA) [WBC10205.1]; O7604_13770 (MshB) [WBC11874.1]; O7604_26450 [WBC08732.1]
CEnc+CBM2 (1): O7604_00430 [WBC09392.1]
AA10 (1): O7604_04240 [WBC10102.1]
AA10+CBM12 (1): O7604_24750 [WBC08418.1]
AA10+CBM2 (3): O7604_01405 [WBC09571.1]; O7604_19240 [WBC07357.1]; O7604_20195 [WBC07531.1]
CBM2 (6): O7604_12400 [WBC11615.1]; O7604_14410 [WBC11990.1]; O7604_00495 [WBC09404.1]; O7604_00530 [WBC09411.1]; O7604_20945 [WBC07677.1]; O7604_24780 [WBC08424.1]
CBM2+GH18 (2): O7604_14455 [WBC11997.1]; O7604_17935 [WBC07115.1]
CBM2+GH30 (1): O7604_24790 [WBC08426.1]
CBM2+GH48 (1): O7604_19695 [WBC12271.1]
CBM2+GH5 (2): O7604_24895 [WBC12300.1]; O7604_20205 (fragment) [WBC07533.1]
CBM2+GH5+CBM46 (1): O7604_05880 [WBC10407.1]
CBM2+GH6 (1): O7604_15055 [WBC12112.1]
CBM2+GH62 (1): O7604_24785 [WBC08425.1]
CBM2+PL11 (1): O7604_18535 [WBC07226.1]
CBM2+PL9 (1): O7604_26760 [WBC08788.1]
CBM4+GH9+CBM2 (1): O7604_28725 [WBC09157.1]
CBM6+CBM13 (2): O7604_16585 [WBC06864.1]; O7604_16590 [WBC06865.1]
CBM12+GH18 (1): O7604_24255 [WBC08322.1]
CBM13 (3): O7604_04195 [WBC10094.1]; O7604_26870 [WBC08809.1]; O7604_20210 [WBC07534.1]
CBM13+GH43 (1): O7604_26880 [WBC08811.1]
CBM13+GH43+CBM91 (1): O7604_21520 [WBC07791.1]
CBM13+GH62 (1): O7604_10445 [WBC11257.1]
CBM13+PL1 (1): O7604_26865 [WBC12327.1]
CBM32 (1): O7604_23185 [WBC08117.1]
CBM32+CBM32+CBM32+GH87 (1): O7604_24815 [WBC08431.1]
CBM48+GH13 (3): O7604_29140 (GlgB) [WBC09238.1]; O7604_25530 (GlgX) [WBC08561.1]; O7604_25520 (TreZ) [WBC08559.1]
CBM50 (1): O7604_08380 [WBC10879.1]
CBM57+CBMnc (1): O7604_10165 [WBC11208.1]
CBM63 (1): O7604_03560 [WBC09971.1]
CBM92+CBM92 (1): O7604_09700 [WBC11120.1]
CBMnc (3): O7604_01465 [WBC09583.1]; O7604_01385 [WBC09567.1]; O7604_23860 [WBC08247.1]